Target: Fgd1
Organism: Rattus norvegicus (translated from human by orthology)
Evidence: text mining, prediction, high-throughput screens or automatic expansion of pathway diagrams; not curated as such by hand
Identifier: A0A8I5ZMG2

Text-mined or predicted regulation:
Transcription factors without a cited paper, each regulates transcription of Fgd1: A0A8I5ZMQ8, Egr1, Foxa1, Hnf4a, Mitf, Zfp263 [PAZAR, DoRothEA confidence D]; Tfap2c [HOCOMOCO, PAZAR, DoRothEA confidence C]